Pathway: Starch and sucrose metabolism - Caproicibacterium amylolyticum
KEGG pathway caml00500
Organism: Caproicibacterium amylolyticum (Prokaryotes > Bacteria > Clostridia > Caproicibacterium)
Genes are placed on KEGG's reference pathway by orthology. The organism may not use every step.
Class: Metabolism > Carbohydrate metabolism

[Glycogen biosynthesis, glucose-1P => glycogen/starch (module M00854, complete in this genome)]
Step 1: D-Glucose 1-phosphate => UDP-glucose. UTP + D-Glucose 1-phosphate <=> Diphosphate + UDP-glucose (R00289, EC 2.7.7.9). Catalysed by UTP--glucose-1-phosphate uridylyltransferase: H6X83_06260.
Step 2: UDP-glucose => Amylose. Reaction R00292. No gene is listed for this step.
Step 3: From the substrate of step 1: D-Glucose 1-phosphate => ADP-glucose. ATP + D-Glucose 1-phosphate <=> Diphosphate + ADP-glucose (R00948, EC 2.7.7.27). Catalysed by glucose-1-phosphate adenylyltransferase: H6X83_00930, glgD (H6X83_00935).
Step 4: ADP-glucose => Amylose. ADP-glucose + Amylose <=> ADP + Amylose (R02421, EC 2.4.1.21). Catalysed by starch synthase: glgA (H6X83_00940).
Step 5: Amylose <=> Starch (R02110, EC 2.4.1.18). Catalysed by 1,4-alpha-glucan branching enzyme: glgB (H6X83_12185), glgB (H6X83_00925).

[Glycogen degradation, glycogen => glucose-6P (module M00855, partly present)]
Step 1: Starch => D-Glucose 1-phosphate. Starch + Orthophosphate <=> Amylose + D-Glucose 1-phosphate (R02111, EC 2.4.1.1). Catalysed by glycogen phosphorylase: H6X83_00275, H6X83_03195; 4-alpha-glucanotransferase: malQ (H6X83_03190).
Step 2: D-Glucose 1-phosphate <=> D-Glucose 6-phosphate (R08639, EC 5.4.2.2). Catalysed by phosphoglucomutase: H6X83_11045, H6X83_14190.

[Further reactions]
D-Glucose 1-phosphate => CDP-glucose. CTP + D-Glucose 1-phosphate <=> Diphosphate + CDP-glucose (R00956, EC 2.7.7.33). Catalysed by glucose-1-phosphate cytidylyltransferase: H6X83_03565, rfbF (H6X83_03570).
D-Glucose => D-Glucose 6-phosphate. ATP + D-Glucose <=> ADP + D-Glucose 6-phosphate (R00299, EC 2.7.1.2). Catalysed by glucokinase: H6X83_11055, H6X83_05665.
D-Glucose 6-phosphate <=> D-Fructose 6-phosphate (R00771, EC 5.3.1.9). Catalysed by glucose-6-phosphate isomerase: H6X83_06345.
alpha,alpha-Trehalose => alpha,alpha'-Trehalose 6-phosphate. alpha,alpha-Trehalose + Protein N(pi)-phospho-L-histidine <=> alpha,alpha'-Trehalose 6-phosphate + Protein histidine (R02780, EC 2.7.1.201). Catalysed by sugar PTS system EIIA component: H6X83_00420.
Cellobiose => D-Glucose. Cellobiose + H2O <=> 2 D-Glucose (R00306, EC 3.2.1.21). Catalysed by beta-glucosidase: H6X83_11165, H6X83_11445, H6X83_12995, H6X83_02595, H6X83_02625; beta-glucosidase: H6X83_10820, H6X83_11090.
Cellobiose => D-Glucose 1-phosphate + D-Glucose. Cellobiose + Orthophosphate <=> D-Glucose 1-phosphate + D-Glucose (R00952, EC 2.4.1.20). Catalysed by cellobiose phosphorylase: H6X83_09500.
Cellulose => Cellodextrin. Cellulose + H2O <=> Cellulose + Cellodextrin (R11307, EC 3.2.1.4). Catalysed by endoglucanase: H6X83_10050.
Cellodextrin => Cellobiose + D-Glucose. Cellodextrin + (n-2) H2O <=> (n-2) D-Glucose + Cellobiose (R02887, EC 3.2.1.21). Catalysed by beta-glucosidase: H6X83_11165, H6X83_11445, H6X83_12995, H6X83_02595, H6X83_02625; beta-glucosidase: H6X83_10820, H6X83_11090.
Cellodextrin <=> Cellobiose (R11308, EC 3.2.1.4). Catalysed by endoglucanase: H6X83_10050.
Starch <=> Dextrin + Maltose (R02112, EC 3.2.1.1, 3.2.1.133). Catalysed by alpha-amylase: H6X83_02445; cyclomaltodextrinase / maltogenic alpha-amylase / neopullulanase: H6X83_13090, H6X83_00280, H6X83_01505, H6X83_02265, H6X83_07475.
Maltose => D-Glucose. Maltose + H2O <=> 2 D-Glucose (R00028, EC 3.2.1.20). Catalysed by alpha-glucosidase: H6X83_01950, H6X83_02150.
Maltose => Maltose 6'-phosphate. Protein N(pi)-phospho-L-histidine + Maltose <=> Protein histidine + Maltose 6'-phosphate (R04111, EC 2.7.1.208). Catalysed by sugar PTS system EIIA component: H6X83_00420.
Maltose => D-Glucose + Amylose. Amylose + n D-Glucose <=> n Maltose (R05196, EC 2.4.1.25). Catalysed by 4-alpha-glucanotransferase: malQ.
Dextrin => D-Glucose. Dextrin + H2O <=> D-Glucose + Dextrin (R01791, EC 3.2.1.10). Catalysed by oligo-1,6-glucosidase: H6X83_14135, H6X83_07030.
Starch <=> Cyclomaltodextrin (R11260, EC 2.4.1.19). Catalysed by cyclomaltodextrin glucanotransferase: H6X83_01510.
Cyclomaltodextrin => Maltodextrin. Cyclomaltodextrin + H2O <=> Maltodextrin (R03122, EC 3.2.1.54). Catalysed by cyclomaltodextrinase / maltogenic alpha-amylase / neopullulanase: H6X83_13090, H6X83_00280, H6X83_01505, H6X83_02265, H6X83_07475.
Maltodextrin => Maltose. Maltodextrin + H2O <=> Maltose (R11262, EC 3.2.1.1, 3.2.1.133). Catalysed by alpha-amylase: H6X83_02445; cyclomaltodextrinase / maltogenic alpha-amylase / neopullulanase: H6X83_13090, H6X83_00280, H6X83_01505, H6X83_02265, H6X83_07475.
Sucrose => D-Glucose + D-Fructose. Sucrose + H2O <=> D-Fructose + D-Glucose (R00801, EC 3.2.1.10, 3.2.1.20, 3.2.1.26). Catalysed by oligo-1,6-glucosidase: H6X83_14135, H6X83_07030; alpha-glucosidase: H6X83_01950, H6X83_02150; beta-fructofuranosidase: H6X83_13005.
D-Fructose => D-Fructose 6-phosphate. ATP + D-Fructose <=> ADP + D-Fructose 6-phosphate (R00760, EC 2.7.1.4). Catalysed by fructokinase: H6X83_12945.
Sucrose <=> D-Fructose + D-Glucose 1-phosphate. Sucrose + Orthophosphate <=> D-Fructose + D-Glucose 1-phosphate (R00803, EC 2.4.1.7). Catalysed by sucrose phosphorylase: gtfA (H6X83_12970).
Sucrose => Sucrose 6-phosphate. Sucrose + Protein N(pi)-phospho-L-histidine <=> Sucrose 6-phosphate + Protein histidine (R00811, EC 2.7.1.211). Catalysed by sucrose PTS system EIIBCA or EIIBC component: H6X83_00400.
Sucrose 6-phosphate => D-Fructose + D-Glucose 6-phosphate. Sucrose 6-phosphate + H2O <=> D-Fructose + D-Glucose 6-phosphate (R03921, EC 3.2.1.26). Catalysed by beta-fructofuranosidase: H6X83_13005.
Isomaltose => D-Glucose. Isomaltose + H2O <=> alpha-D-Glucose + D-Glucose (R01718, EC 3.2.1.10). Catalysed by oligo-1,6-glucosidase: H6X83_14135, H6X83_07030.
beta-D-Glucoside => D-Glucose. beta-D-Glucoside + H2O <=> D-Glucose + ROH (R03527, EC 3.2.1.21). Catalysed by beta-glucosidase: H6X83_11165, H6X83_11445, H6X83_12995, H6X83_02595, H6X83_02625; beta-glucosidase: H6X83_10820, H6X83_11090.

[Modules complete in this genome]
Glycogen biosynthesis, glucose-1P => glycogen/starch (M00854)
